# JAK-STAT signaling pathway - Peromyscus leucopus (white-footed mouse)
KEGG pathway pleu04630
Organism: Peromyscus leucopus (white-footed mouse) (Eukaryotes > Animals > Mammals > Rodents)
Genes are placed on KEGG's reference pathway by orthology. The organism may not use every step.
Class: Environmental Information Processing > Signal transduction

The Janus kinase/signal transducers and activators of transcription (JAK/STAT) pathway is one of a handful of pleiotropic cascades used to transduce a multitude of signals for development and homeostasis in animals, from humans to flies. In mammals, the JAK/STAT pathway is the principal signaling mechanism for a wide array of cytokines and growth factors. Following the binding of cytokines to their cognate receptor, STATs are activated by members of the JAK family of tyrosine kinases. Once activated, they dimerize and translocate to the nucleus and modulate the expression of target genes. In addition to the activation of STATs, JAKs mediate the recruitment of other molecules such as the MAP kinases, PI3 kinase etc. These molecules process downstream signals via the Ras-Raf-MAP kinase and PI3 kinase pathways which results in the activation of additional transcription factors.

## Interactions and regulation (reference wiring, genes placed by orthology)
* Il2 group (Il2, Il4, Il7, Il9, Il15, Il21, Tslp) activates the complex of Il2ra group (Il2ra, Il2rb, Il2rg, Il4r, Il7r, Il15ra, Il21r, 114709504 [IL9R], 114682479 [TSLPR]) + Jak1/Jak3.
* The complex of Il2ra group + Jak1/Jak3 activates Stat1 group (Stat1, Stat3, Stat5a, Stat6, 114682785 [STAT5B]) by phosphorylation.
* Stat1 group changes state to Stat1 group.
* Stat1 group induces expression of Cish, Socs1 group (Socs1, Socs2, Socs3, Socs4, Socs5, Socs7, Socs6), Bcl2, Bcl2l1, Mcl1, Pim1, Myc, Ccnd1/Ccnd2/Ccnd3, Cdkn1a, 114704265 [AOX] group (114704265 [AOX], 114704588 [AOX], 114704606 [AOX], 114704613 [AOX]) and Gfap.
* Cish inhibits Stat1 group, Stat5a/114682785 [STAT5B], Stat1/Stat3/Stat6, Stat3, Stat3/Stat4, Stat3/Stat5a/114682785 [STAT5B], Stat1/Stat2 and Stat1/Stat3.
* Stat3 changes state to Stat3.
* Stat3 induces expression of Cish, Socs1 group, Bcl2, Bcl2l1, Mcl1, Pim1, Myc, Ccnd1/Ccnd2/Ccnd3, Cdkn1a, 114704265 [AOX] group and Gfap.
* Socs1 group inhibits Jak1/Jak3, Jak2, the complex of Jak1/Jak2 + Tyk2, the complex of Jak1/Jak3 + Tyk2, the complex of Jak2 + Tyk2, the complex of Jak1 + Tyk2 and Jak1/Jak2.
* Jak1/Jak3 activates Ptpn11 and Pik3cd group (Pik3cd, Pik3cb, Pik3ca, Pik3r2, Pik3r1, Pik3r3) by phosphorylation.
* Pik3cd group indirectly activates Akt2/Akt3/Akt1.
* Akt2/Akt3/Akt1 indirectly activates Mtor.
* The complex of Jak1/Jak3 + Tyk2 activates Ptpn11 and Pik3cd group by phosphorylation.
* The complex of Jak1/Jak2 + Tyk2 activates Ptpn11 and Pik3cd group by phosphorylation.
* Jak2 activates Ptpn11 and Pik3cd group by phosphorylation.
* The complex of Jak1 + Tyk2 activates Ptpn11 and Pik3cd group by phosphorylation.
* The complex of Jak2 + Tyk2 activates Ptpn11 and Pik3cd group by phosphorylation.
* Jak1/Jak2 activates Ptpn11 and Pik3cd group by phosphorylation.
* Stat1/Stat3/Stat6 changes state to Stat1/Stat3/Stat6.
* Stat1/Stat3/Stat6 induces expression of Cish, Socs1 group, Bcl2, Bcl2l1, Mcl1, Pim1, Myc, Ccnd1/Ccnd2/Ccnd3, Cdkn1a, 114704265 [AOX] group and Gfap.
* Stat5a/114682785 [STAT5B] changes state to Stat5a/114682785 [STAT5B].
* Stat5a/114682785 [STAT5B] induces expression of Cish, Socs1 group, Bcl2, Bcl2l1, Mcl1, Pim1, Myc, Ccnd1/Ccnd2/Ccnd3, Cdkn1a, 114704265 [AOX] group and Gfap.
* Stat1/Stat2 changes state to Stat1/Stat2.
* Stat1/Stat2 induces expression of Cish, Socs1 group, Bcl2, Bcl2l1, Mcl1, Pim1, Myc, Ccnd1/Ccnd2/Ccnd3, Cdkn1a, 114704265 [AOX] group and Gfap.
* Stat3/Stat5a/114682785 [STAT5B] changes state to Stat3/Stat5a/114682785 [STAT5B].
* Stat3/Stat5a/114682785 [STAT5B] induces expression of Cish, Socs1 group, Bcl2, Bcl2l1, Mcl1, Pim1, Myc, Ccnd1/Ccnd2/Ccnd3, Cdkn1a, 114704265 [AOX] group and Gfap.
* Stat3/Stat4 changes state to Stat3/Stat4.
* Stat3/Stat4 induces expression of Cish, Socs1 group, Bcl2, Bcl2l1, Mcl1, Pim1, Myc, Ccnd1/Ccnd2/Ccnd3, Cdkn1a, 114704265 [AOX] group and Gfap.
* Stat1/Stat3 changes state to Stat1/Stat3.
* Stat1/Stat3 induces expression of Cish, Socs1 group, Bcl2, Bcl2l1, Mcl1, Pim1, Myc, Ccnd1/Ccnd2/Ccnd3, Cdkn1a, 114704265 [AOX] group and Gfap.
* Stat1/Stat3 changes state to Stat1/Stat3.
* Stat1/Stat3 induces expression of Cish, Socs1 group, Bcl2, Bcl2l1, Mcl1, Pim1, Myc, Ccnd1/Ccnd2/Ccnd3, Cdkn1a, 114704265 [AOX] group and Gfap.
* Ptpn2/114681601 [PTPN2] inhibits Jak1/Jak3, Jak2, the complex of Jak1/Jak2 + Tyk2, the complex of Jak1/Jak3 + Tyk2, the complex of Jak2 + Tyk2, the complex of Jak1 + Tyk2 and Jak1/Jak2 by dephosphorylation.
* Ptpn6 inhibits Jak1/Jak3, Jak2, the complex of Jak1/Jak2 + Tyk2, the complex of Jak1/Jak3 + Tyk2, the complex of Jak2 + Tyk2, the complex of Jak1 + Tyk2 and Jak1/Jak2 by dephosphorylation.
* Stam/Stam2 activates Jak1/Jak3, Jak2, the complex of Jak1/Jak2 + Tyk2, the complex of Jak1/Jak3 + Tyk2, the complex of Jak2 + Tyk2, the complex of Jak1 + Tyk2 and Jak1/Jak2.
* Csf2/114700430 [IL3] activates the complex of Jak2 + Il5ra group (Il5ra, Csf2rb, 114682475 [CSF2RA], 114694224 [CSF2RB]).
* The complex of Jak2 + Il5ra group activates Stat5a/114682785 [STAT5B] by phosphorylation.
* Il6 group (Il6, Il11, Il27, Il31, Osm, Lif, Cntf, Clcf1, 114704383 [CTF1], 114704385 [CTF2]) activates the complex of Jak1/Jak2 + Il4r group (Il4r, Il6r, Il6st, Il11ra, Il13ra1, Il13ra2, Il27ra, Il31ra, Osmr, Lifr, Cntfr) + Tyk2.
* The complex of Jak1/Jak2 + Il4r group + Tyk2 activates Stat1/Stat3/Stat6 by phosphorylation.
* Il10 group (Il10, Il19, Il22, Il20, Il24) activates the complex of Il10ra group (Il10ra, Il10rb, Il20ra, Il20rb, Il22ra1, 114686956 [IL22RA2], 114686969 [IL22RA2]) + Jak1/Jak3 + Tyk2.
* The complex of Il10ra group + Jak1/Jak3 + Tyk2 activates Stat3 by phosphorylation.
* Ptpn2/114681601 [PTPN2] inhibits Stat1 group, Stat5a/114682785 [STAT5B], Stat1/Stat3/Stat6, Stat3, Stat3/Stat4, Stat3/Stat5a/114682785 [STAT5B], Stat1/Stat2 and Stat1/Stat3 by dephosphorylation.
* Pias1 group (Pias1, Pias2, Pias3, Pias4) inhibits Stat1 group, Stat5a/114682785 [STAT5B], Stat1/Stat3/Stat6, Stat3, Stat3/Stat4, Stat3/Stat5a/114682785 [STAT5B], Stat1/Stat2 and Stat1/Stat3.
* Il12a/Il12b/Il23a activates the complex of Jak2 + Il12rb2/Il23r + Tyk2.
* The complex of Jak2 + Il12rb2/Il23r + Tyk2 activates Stat3/Stat4 by phosphorylation.
* Epo group (Epo, Prl, Thpo, Csf3, Lep, 114690474 [GH], 114701738 [PRL], 114701749 [PRL], 114701759 [PRL], 114701771 [PRL], 114701802 [PRL], 114701853 [PRL], 114701863 [PRL], 114701884 [PRL], 114702114 [PRL], 114702123 [PRL], 114702144 [PRL], 114702170 [PRL], 114702177 [PRL]) activates the complex of Jak2 + Epor group (Epor, Ghr, Prlr, Mpl, Csf3r, Lepr).
* The complex of Jak2 + Epor group activates Stat3/Stat5a/114682785 [STAT5B] by phosphorylation.
* Ifnb1 group (Ifnb1, Ifne, Ifnk, 114685140 [IFNA], 114685141 [IFNA], 114685144 [IFNA], 114685147 [IFNA], 114685149 [IFNA], 114685150 [IFNA], 114685151 [IFNA], 114685152 [IFNA], 114685154 [IFNA], 114685155 [IFNA], 114688453 [IFNA], 114688454 [IFNA], 114688456 [IFNA], 114688459 [IFNA], 114688460 [IFNA], 114688461 [IFNA], 114688462 [IFNA], 114688463 [IFNA], 114689321 [IFNA], 114689322 [IFNA], 114684655 [IFNL1], 114684616 [IFNL2_3]) activates the complex of Jak1 + Ifnar1 group (Ifnar1, Ifnar2, Ifnlr1, Il10rb) + Tyk2.
* The complex of Jak1 + Ifnar1 group + Tyk2 activates Stat1/Stat2 by phosphorylation.
* Ep300/Crebbp activates Stat1 group, Stat5a/114682785 [STAT5B], Stat1/Stat3/Stat6, Stat3, Stat3/Stat4, Stat3/Stat5a/114682785 [STAT5B], Stat1/Stat2 and Stat1/Stat3.
* Fhl1/114703003 [FHL1] ubiquitinates Stat1 group, Stat5a/114682785 [STAT5B], Stat1/Stat3/Stat6, Stat3, Stat3/Stat4, Stat3/Stat5a/114682785 [STAT5B], Stat1/Stat2 and Stat1/Stat3.
* Ifng activates the complex of Jak1/Jak2 + Ifngr2/114686090 [IFNGR1].
* The complex of Jak1/Jak2 + Ifngr2/114686090 [IFNGR1] activates Stat1/Stat3 by phosphorylation.
* Egf/Pdgfa/Pdgfb activates the complex of Jak1/Jak2 + Egfr/Pdgfra/Pdgfrb.
* The complex of Jak1/Jak2 + Egfr/Pdgfra/Pdgfrb activates Stat1/Stat3 by phosphorylation.
* Irf9 binds Stat1/Stat2.
* The complex of Grb2 + Ptpn11 activates Sos1/Sos2.
* Sos1/Sos2 activates Hras group (Hras, 114685127 [HRAS], 114688488 [HRAS], 114693493 [HRAS], 114696553 [HRAS]).
* Hras group activates Raf1.

## Genes
* Pias3 (114680925): E3 SUMO-protein ligase PIAS3 isoform X1 [K16064; EC 2.3.2.-]
* Akt2 (114681524): RAC-beta serine/threonine-protein kinase isoform X1 [K04456; EC 2.7.11.1]
* 114681601: tyrosine-protein phosphatase non-receptor type 2 [K18026; EC 3.1.3.48]
* Sos1 (114681621): son of sevenless homolog 1 [K03099]
* Stat2 (114681747): signal transducer and activator of transcription 2 [K11221]
* Il23a (114681748): interleukin-23 subunit alpha [K05426]
* Ptpn11 (114681906): LOW QUALITY PROTEIN: tyrosine-protein phosphatase non-receptor type 11 [K07293; EC 3.1.3.48]
* Il4 (114681924): interleukin-4 [K05430]
* Socs2 (114681943): suppressor of cytokine signaling 2 [K04695]
* Pdgfa (114682214): platelet-derived growth factor subunit A [K04359]
* Ptpn2 (114682347): tyrosine-protein phosphatase non-receptor type 2 [K18026; EC 3.1.3.48]
* Mcl1 (114682383): LOW QUALITY PROTEIN: induced myeloid leukemia cell differentiation protein Mcl-1 [K02539]
* 114682475: granulocyte-macrophage colony-stimulating factor receptor alpha [K05066]
* 114682479: thymic stromal-derived lymphopoietin receptor [K05078]
* Egf (114682692): pro-epidermal growth factor [K04357]
* 114682785: signal transducer and activator of transcription 5B [K11224]
* Stat3 (114682786): signal transducer and activator of transcription 3 isoform X1 [K04692]
* Stat5a (114682811): signal transducer and activator of transcription 5A [K11223]
* Thpo (114683319): thrombopoietin isoform X1 [K06854]
* Pdgfra (114683759): platelet-derived growth factor receptor alpha isoform X1 [K04363; EC 2.7.10.1]
* Pik3cd (114684032): LOW QUALITY PROTEIN: phosphatidylinositol 4,5-bisphosphate 3-kinase catalytic subunit delta isoform [K00922; EC 2.7.1.153]
* Il13ra2 (114684059): LOW QUALITY PROTEIN: interleukin-13 receptor subunit alpha-2 [K05077]
* Il27ra (114684168): LOW QUALITY PROTEIN: interleukin-27 receptor subunit alpha [K19598]
* Sos2 (114684224): son of sevenless homolog 2 isoform X1 [K03099]
* 114684616: interferon lambda-2-like [K22669]
* 114684655: interferon lambda-2 [K05447]
* 114685127: GTPase HRas-like [K02833]
* Ifnb1 (114685139): interferon beta [K05415]
* 114685140: interferon alpha-12-like [K05414]
* 114685141: interferon alpha-12-like [K05414]
* 114685144: interferon alpha-12-like [K05414]
* 114685147: interferon alpha-12-like [K05414]
* 114685149: interferon alpha-12-like [K05414]
* 114685150: interferon alpha-12-like [K05414]
* 114685151: interferon alpha-12-like [K05414]
* 114685152: interferon alpha-12-like [K05414]
* 114685154: interferon alpha-12-like [K05414]
* 114685155: interferon alpha-12-like [K05414]
* Clcf1 (114685985): cardiotrophin-like cytokine factor 1 isoform X3 [K05421]
* 114686090: interferon gamma receptor 1 [K05132]
* Il27 (114686671): interleukin-27 subunit alpha [K22629]
* Epo (114686767): erythropoietin [K05437]
* 114686956: interleukin 22 receptor alpha 2 [K05139]
* 114686969: interleukin 22 receptor alpha 2 [K05139]
* Il20ra (114686994): interleukin-20 receptor subunit alpha isoform X2 [K05136]
* Il11 (114687706): interleukin-11 [K05417]
* Jak3 (114687957): LOW QUALITY PROTEIN: tyrosine-protein kinase JAK3 [K11218; EC 2.7.10.2]
* Pias4 (114688119): LOW QUALITY PROTEIN: E3 SUMO-protein ligase PIAS4 [K16065; EC 2.3.2.27]
* 114688453: interferon alpha-12-like [K05414]
* 114688454: interferon alpha-12-like [K05414]
* 114688456: interferon alpha-12-like [K05414]
* 114688459: interferon alpha-13-like [K05414]
* 114688460: interferon alpha-12-like [K05414]
* 114688461: interferon alpha-12-like [K05414]
* 114688462: interferon alpha-12-like [K05414]
* 114688463: interferon alpha-12-like [K05414]
* 114688488: GTPase HRas-like [K02833]
* Il9 (114688884): interleukin-9 [K05432]
* Pik3r2 (114688966): phosphatidylinositol 3-kinase regulatory subunit beta isoform X1 [K02649]
* 114689321: interferon alpha-13-like [K05414]
* 114689322: interferon alpha-12-like [K05414]
* Raf1 (114689636): RAF proto-oncogene serine/threonine-protein kinase isoform X1 [K04366; EC 2.7.11.1]
* Il6 (114689756): interleukin-6 [K05405]
* Il12b (114689882): interleukin-12 subunit beta [K05425]
* 114690474: somatotropin [K05438]
* Akt3 (114690660): RAC-gamma serine/threonine-protein kinase isoform X1 [K04456; EC 2.7.11.1]
* Lep (114691117): leptin [K05424]
* Il10ra (114691198): interleukin-10 receptor subunit alpha isoform X1 [K05134]
* Pias1 (114691625): E3 SUMO-protein ligase PIAS1 isoform X1 [K04706; EC 2.3.2.-]
* Tslp (114691681): thymic stromal lymphopoietin [K05436]
* Il12a (114691738): interleukin-12 subunit alpha [K05406]
* Il4r (114692223): interleukin-4 receptor subunit alpha isoform X1 [K05071]
* Il21r (114692225): interleukin-21 receptor isoform X2 [K05075]
* Socs7 (114692955): suppressor of cytokine signaling 7 isoform X1 [K04699]
* Ifng (114693330): interferon gamma [K04687]
* Il22 (114693331): interleukin-22 [K05445]
* 114693493: GTPase HRas-like [K02833]
* Il20rb (114693550): interleukin-20 receptor subunit beta [K05137]
* Pik3cb (114693559): phosphatidylinositol 4,5-bisphosphate 3-kinase catalytic subunit beta isoform [K00922; EC 2.7.1.153]
* Hras (114693595): GTPase HRas isoform X1 [K02833]
* Lepr (114693727): leptin receptor isoform X1 [K05062]
* Jak1 (114693732): LOW QUALITY PROTEIN: tyrosine-protein kinase JAK1 [K11217; EC 2.7.10.2]
* Stam (114693935): signal transducing adapter molecule 1 isoform X1 [K04705]
* Osm (114694090): oncostatin-M [K05418]
* Lif (114694102): leukemia inhibitory factor isoform X1 [K05419]
* Csf2rb (114694223): cytokine receptor common subunit beta isoform X3 [K04738]
* 114694224: cytokine receptor common subunit beta [K04738]
* Pdgfb (114694276): platelet-derived growth factor subunit B isoform X1 [K17386]
* Ep300 (114694299): histone acetyltransferase p300 isoform X1 [K04498; EC 2.3.1.48]
* Il2rb (114694353): interleukin-2 receptor subunit beta isoform X2 [K05069]
* Ccnd1 (114694498): G1/S-specific cyclin-D1 isoform X2 [K04503]
* Pias2 (114694887): E3 SUMO-protein ligase PIAS2 isoform X1 [K16063; EC 2.3.2.-]
* Tyk2 (114695212): non-receptor tyrosine-protein kinase TYK2 isoform X1 [K11219; EC 2.7.10.2]
* Epor (114695247): LOW QUALITY PROTEIN: erythropoietin receptor [K05079]
* Pik3ca (114695335): phosphatidylinositol 4,5-bisphosphate 3-kinase catalytic subunit alpha isoform [K00922; EC 2.7.1.153]
* Socs1 (114695565): suppressor of cytokine signaling 1 [K04694]
* Socs4 (114696036): suppressor of cytokine signaling 4 [K04697]
* 114696553: GTPase HRas-like [K02833]
* Il24 (114696942): interleukin-24 [K22668]
* Il22ra1 (114697151): interleukin-22 receptor subunit alpha-1 isoform X1 [K05138]
* Ifnlr1 (114697237): interferon lambda receptor 1 [K05140]
* Lifr (114697322): leukemia inhibitory factor receptor [K05058]
* Ghr (114697329): growth hormone receptor isoform X2 [K05080]
* Osmr (114697347): oncostatin-M-specific receptor subunit beta isoform X1 [K05057]
* Il20 (114698036): LOW QUALITY PROTEIN: interleukin-20 [K22667]
* Il19 (114698037): interleukin-19 isoform X1 [K05444]
* Il10 (114698039): interleukin-10 [K05443]
* Stam2 (114698310): signal transducing adapter molecule 2 [K04705]
* Ifne (114698356): interferon epsilon [K05442]
* Ifngr2 (114698434): interferon gamma receptor 2 isoform X1 [K05133]
* Ifnar1 (114698435): interferon alpha/beta receptor 1 isoform X1 [K05130]
* Il10rb (114698436): interleukin-10 receptor subunit beta [K05135]
* Ifnar2 (114698437): LOW QUALITY PROTEIN: interferon alpha/beta receptor 2 [K05131]
* Ifnk (114699420): interferon kappa [K05441]
* Csf2 (114700391): granulocyte-macrophage colony-stimulating factor [K05427]
* 114700430: interleukin-3-like [K04736]
* Il23r (114700907): interleukin-23 receptor [K05065]
* Il12rb2 (114700924): LOW QUALITY PROTEIN: interleukin-12 receptor subunit beta-2 [K05064]
* Ccnd2 (114701440): G1/S-specific cyclin-D2 [K10151]
* Il15 (114701659): interleukin-15 isoform X1 [K05433]
* Prl (114701721): prolactin [K05439]
* 114701738: prolactin-3D4-like isoform X1 [K05439]
* 114701749: prolactin-3D1-like [K05439]
* 114701759: prolactin-3D4-like isoform X1 [K05439]
* 114701771: prolactin-3D1-like isoform X1 [K05439]
* 114701802: LOW QUALITY PROTEIN: prolactin-like [K05439]
* 114701853: prolactin-2A1-like [K05439]
* 114701863: prolactin-2C5-like [K05439]
* 114701884: prolactin-5A1-like [K05439]
* Myc (114701991): myc proto-oncogene protein [K04377]
* 114702114: prolactin-6A1-like isoform X1 [K05439]
* 114702123: LOW QUALITY PROTEIN: prolactin-6A1-like [K05439]
* 114702144: prolactin-7D1-like [K05439]
* 114702170: prolactin-7C1-like isoform X1 [K05439]
* 114702177: LOW QUALITY PROTEIN: prolactin-5A1-like [K05439]
* Gfap (114702248): glial fibrillary acidic protein [K05640]
* Bcl2 (114702810): apoptosis regulator Bcl-2 [K02161]
* 114703003: four and a half LIM domains protein 1-like [K14365]
* Akt1 (114703046): RAC-alpha serine/threonine-protein kinase [K04456; EC 2.7.11.1]
* Il11ra (114703228): interleukin-11 receptor subunit alpha [K05056]
* Cntfr (114703234): LOW QUALITY PROTEIN: ciliary neurotrophic factor receptor subunit alpha [K05059]
* Cntf (114703385): ciliary neurotrophic factor [K05420]
* Il6st (114703579): LOW QUALITY PROTEIN: interleukin-6 receptor subunit beta [K05060]
* Pik3r1 (114703850): phosphatidylinositol 3-kinase regulatory subunit alpha isoform X1 [K02649]
* Pim1 (114703981): serine/threonine-protein kinase pim-1 [K04702; EC 2.7.11.1]
* Il31ra (114704150): interleukin-31 receptor subunit alpha [K22630]
* 114704265: aldehyde oxidase [K00157; EC 1.2.3.1]
* Csf3r (114704288): granulocyte colony-stimulating factor receptor isoform X2 [K05061]
* 114704383: cardiotrophin-1 isoform X1 [K05422]
* 114704385: cardiotrophin-2 [K24382]
* Il31 (114704496): interleukin-31 [K22631]
* 114704588: aldehyde oxidase [K00157; EC 1.2.3.1]
* 114704606: aldehyde oxidase [K00157; EC 1.2.3.1]
* 114704613: aldehyde oxidase [K00157; EC 1.2.3.1]
* Stat6 (114704789): signal transducer and activator of transcription 6 isoform X1 [K11225]
* Stat1 (114705035): signal transducer and activator of transcription 1-alpha/beta [K11220]
* Il5ra (114705041): interleukin-5 receptor subunit alpha [K05067]
* Socs6 (114705158): LOW QUALITY PROTEIN: suppressor of cytokine signaling 6 [K04699]
* Ccnd3 (114705331): G1/S-specific cyclin-D3 isoform X1 [K10152]
* Il13ra1 (114705427): interleukin-13 receptor subunit alpha-1 [K05076]
* Stat4 (114705439): signal transducer and activator of transcription 4 isoform X1 [K11222]
* Egfr (114705532): epidermal growth factor receptor isoform X1 [K04361; EC 2.7.10.1]
* Bcl2l1 (114705602): bcl-2-like protein 1 [K04570]
* Cdkn1a (114706157): cyclin-dependent kinase inhibitor 1 [K06625]
* Csf3 (114706899): granulocyte colony-stimulating factor [K05423]
* Pik3r3 (114706924): phosphatidylinositol 3-kinase regulatory subunit gamma isoform X1 [K02649]
* Grb2 (114707024): growth factor receptor-bound protein 2 [K04364]
* Il21 (114707173): interleukin-21 [K05434]
* Il2 (114707177): interleukin-2 [K05429]
* Fhl1 (114707228): four and a half LIM domains protein 1 isoform X1 [K14365]
* Pdgfrb (114707365): LOW QUALITY PROTEIN: platelet-derived growth factor receptor beta [K05089; EC 2.7.10.1]
* Il7 (114707629): interleukin-7 isoform X1 [K05431]
* Il6r (114707920): LOW QUALITY PROTEIN: interleukin-6 receptor subunit alpha [K05055]
* Il15ra (114708198): interleukin-15 receptor subunit alpha isoform X1 [K05074]
* Il2rg (114708654): cytokine receptor common subunit gamma [K05070]
* Irf9 (114708668): interferon regulatory factor 9 isoform X1 [K04693]
* Il2ra (114708790): interleukin-2 receptor subunit alpha [K05068]
* Ptpn6 (114708811): tyrosine-protein phosphatase non-receptor type 6 isoform X1 [K05697; EC 3.1.3.48]
* Socs3 (114708967): suppressor of cytokine signaling 3 [K04696]
* Socs5 (114709145): LOW QUALITY PROTEIN: suppressor of cytokine signaling 5 [K04698]
* Mpl (114709393): thrombopoietin receptor isoform X1 [K05082]
* 114709504: interleukin 9 receptor [K05073]
* Mtor (114709670): LOW QUALITY PROTEIN: serine/threonine-protein kinase mTOR [K07203; EC 2.7.11.1]
* Jak2 (114710385): tyrosine-protein kinase JAK2 [K04447; EC 2.7.10.2]
* Crebbp (114710614): E1A/CREB-binding protein [K04498; EC 2.3.1.48]
* Prlr (114710798): prolactin receptor isoform X1 [K05081]
* Il7r (114710803): interleukin-7 receptor subunit alpha [K05072]
* Cish (114710992): cytokine-inducible SH2-containing protein [K04701]

## Related pathways
* MAPK signaling pathway; Cytokine-cytokine receptor interaction; Cell cycle; Ubiquitin mediated proteolysis; PI3K-Akt signaling pathway; Apoptosis
